Protein translocation > nucleus > nucleocytoplasmic transport > nuclear pore complex (NPC) > transmembrane ring > nucleoporin (GP210)
Fragaria vesca, MapMan bin assignment (PLAZA 5.0)

Identifier: 23.5.1.1.4.1
Parent bin: Protein translocation > nucleus > nucleocytoplasmic transport > nuclear pore complex (NPC) > transmembrane ring

Genes assigned to this bin (2):
- FvH4_3g30141
- FvH4_6g51430
